MapMan bin: Cellular respiration > tricarboxylic acid cycle > 2-oxoglutarate dehydrogenase complex > component E1
Species: Helianthus annuus
Database: MapMan bin assignment (PLAZA 5.0)
Identifier: 2.3.4.1
Parent bin: Cellular respiration > tricarboxylic acid cycle > 2-oxoglutarate dehydrogenase complex

Genes assigned to this bin (3):
- HanXRQChr10g0315571
- HanXRQChr09g0241971
- HanXRQChr06g0180351
